Pilarowski-Bjornsson syndrome
Mus musculus, Rat Genome Database disease ontology annotations

An autosomal dominant intellectual developmental disorder characterized by delayed development, impaired intellectual development, speech apraxia, and mild dysmorphic features that has material basis in heterozygous mutation in the CHD1 gene on chromosome 5q.

Identifier: DOID:0070757
Synonyms: CHD1-RELATED CONDITION; developmental delay and speech apraxia with or without seizures; PILBOS
Parent terms: is a autosomal dominant intellectual developmental disorder; is a syndrome
Evidence codes: ISO sequence orthology

Genes annotated directly (1):
- Chd1 (chromodomain helicase DNA binding protein 1): ISO from OMIM; ISO from ClinVar PMID:25418537
